LPS core biosynthesis in Chromobacterium violaceum

Class: Bacterial outer membrane biogenesis. Proteins placed by automatic annotation (unreviewed entries).

Member: lipid IVA 3-deoxy-D-manno-octulosonic acid transferase (EC 2.4.99.12). Genes: CBW21_11445 (A0A202B9F8)
  lipid IVA (E. coli) + CMP-3-deoxy-beta-D-manno-octulosonate = alpha-Kdo-(2->6)-lipid IVA (E. coli) + CMP + H(+) [RHEA:28066]
